# Flagellar assembly - Flavobacterium pallidum
KEGG pathway fpal02040
Organism: Flavobacterium pallidum (Prokaryotes > Bacteria > Bacteroidota > Flavobacterium)
The steps and any description are KEGG's general ones. This genome's genes are matched to them by orthology.
Class: Cellular Processes > Cell motility

[Genes]
HYN49_09940: hypothetical protein [K02557]
HYN49_03520: cell envelope biogenesis protein OmpA [K02557]
HYN49_01315: RNA polymerase subunit sigma [K03086]
rpoN (HYN49_02200): RNA polymerase sigma-54 factor [K03092]
